Dioxin degradation - Pleomorphomonas sp. SM30
KEGG pathway pleo00621
Organism: Pleomorphomonas sp. SM30 (Prokaryotes > Bacteria > Alphaproteobacteria > Pleomorphomonas)
Projected from a reference pathway through KEGG orthologs, so not all of it need apply to this organism.
Class: Metabolism > Xenobiotics biodegradation and metabolism

[Reactions]
2-Hydroxy-2,4-pentadienoate => 4-Hydroxy-2-oxopentanoate. 2-Hydroxy-2,4-pentadienoate + H2O <=> 4-Hydroxy-2-oxopentanoate (R02601, EC 4.2.1.80). Catalysed by 2-keto-4-pentenoate hydratase: amnF (OHA_1_00190).
2-Hydroxymuconate <=> gamma-Oxalocrotonate (R03966, EC 5.3.2.6). Catalysed by 4-oxalocrotonate tautomerase: OHA_1_02723.
